Organism: Rathayibacter caricis DSM 15933. Proteins placed by automatic annotation (unreviewed entries).

Member: glycerol-3-phosphate dehydrogenase [NAD(P)(+)] (EC 1.1.1.94); glycerol-3-phosphate dehydrogenase (NAD(+)) (EC 1.1.1.8). Genes: gpsA (C1I63_12415, A0A2T4UVM9)
  sn-glycerol 3-phosphate + NAD(+) = dihydroxyacetone phosphate + NADH + H(+) [RHEA:11092]
  sn-glycerol 3-phosphate + NADP(+) = dihydroxyacetone phosphate + NADPH + H(+) [RHEA:11096]

Pathway: glycerophospholipid metabolism (membrane lipid metabolism) in Rathayibacter caricis DSM 15933.
